Organism: Hordeum vulgare
Source: MapMan bin assignment (PLAZA 5.0)

Large subunit gamma (2):
Horvu_MOREX_6H01G557300, Horvu_MOREX_7H01G143200

Large subunit beta (1):
Horvu_MOREX_4H01G253600

Medium subunit mu (2):
Horvu_MOREX_1H01G510300, Horvu_MOREX_3H01G392200

Small subunit sigma (1):
Horvu_MOREX_5H01G603500

MapMan bin: Vesicle trafficking > post-Golgi trafficking > clathrin coated vesicle (CCV) machinery > AP-1 trans-Golgi network cargo adaptor complex
Identifier: 22.3.1.2
Parent bin: Vesicle trafficking > post-Golgi trafficking > clathrin coated vesicle (CCV) machinery
Child terms with annotated genes: Vesicle trafficking > post-Golgi trafficking > clathrin coated vesicle (CCV) machinery > AP-1 trans-Golgi network cargo adaptor complex > large subunit gamma (AP1G) (2); Vesicle trafficking > post-Golgi trafficking > clathrin coated vesicle (CCV) machinery > AP-1 trans-Golgi network cargo adaptor complex > large subunit beta (AP1/2B) (1); Vesicle trafficking > post-Golgi trafficking > clathrin coated vesicle (CCV) machinery > AP-1 trans-Golgi network cargo adaptor complex > medium subunit mu (AP1M) (2); Vesicle trafficking > post-Golgi trafficking > clathrin coated vesicle (CCV) machinery > AP-1 trans-Golgi network cargo adaptor complex > small subunit sigma (AP1S) (1)
